One subsystem of EMBL GEMs Rubinisphaera brasiliensis DSM 5305, a genome-scale metabolic model of Rubinisphaera brasiliensis DSM 5305: 9 reactions and 13 genes.
The model file names no subsystems; reactions are grouped by the subsystem or pathway that their identifiers have in BiGG, VMH, KEGG or MetaCyc, so a group may be only a fragment of its pathway.

1. Alanyl aminopeptidase (cys-gly), EC 3.4.13.18
   Cys-Gly + H2O => L-Cysteine + Glycine  (cytosol)
   Genes: WP_013627906.1

2. Cysteine Desulfhydrase, EC 4.4.1.8
   L-Cysteine + H2O => Hydrogen sulfide + Ammonium + Pyruvate  (cytosol)
   Genes: WP_013630654.1

3. Cysteine synthase, EC 2.5.1.65
   O-Acetyl-L-serine + Hydrogen sulfide => Acetate + L-Cysteine + H+  (cytosol)
   Genes: WP_013627418.1 or WP_013631055.1

4. Sulfate adenyltransferase, EC 2.7.7.4
   ATP + GTP + H2O + Sulfate => Adenosine 5'-phosphosulfate + GDP + Phosphate + Diphosphate  (cytosol)
   Genes: WP_013628343.1

5. Adenylyl-sulfate kinase, EC 2.7.1.25
   Adenosine 5'-phosphosulfate + ATP => ADP + H+ + 3'-Phosphoadenylyl sulfate  (cytosol)
   Genes: WP_013628129.1 or WP_013630895.1

6. Phosphoadenylyl-sulfate reductase (thioredoxin), EC 1.8.4.8
   3'-Phosphoadenylyl sulfate + Reduced thioredoxin => 2 H+ + Adenosine 3',5'-bisphosphate + Sulfite + Oxidized thioredoxin  (cytosol)
   Genes: WP_013628351.1 or WP_013629222.1

7. 3',5'-bisphosphate nucleotidase, EC 3.1.3.7
   H2O + Adenosine 3',5'-bisphosphate => AMP + Phosphate  (cytosol)
   Genes: WP_013628107.1 or WP_013630349.1

8. Serine O-acetyltransferase, EC 2.3.1.30
   Acetyl-CoA + L-Serine <=> O-Acetyl-L-serine + Coenzyme A  (cytosol)
   Genes: WP_013627634.1

9. O-acetyl-L-serine sulfhydrylase, EC 2.5.1.47
   O-Acetyl-L-serine + Thiosulfate => Acetate + S-Sulfo-L-cysteine  (cytosol)
   Genes: WP_013628785.1

Genes: WP_013628129.1, WP_013630895.1, WP_013627906.1, WP_013628107.1, WP_013630349.1, WP_013630654.1, WP_013627418.1, WP_013631055.1, WP_013628351.1, WP_013629222.1, WP_013628343.1, WP_013627634.1, WP_013628785.1

Subsystem: Cysteine Metabolism